Folate biosynthesis in Thermocoleostomius sinensis A174

Genome GCF_026802175.1 (Cyanobacteriota); 7 of 9 orthologous groups present.

- FolE, GTP cyclohydrolase I (COG0302; EC 3.5.4.16): OXH18_RS07685 (WP_268611906.1, 246 aa)
  GTP + H2O = 7,8-dihydroneopterin 3'-triphosphate + formate + H(+)
- PhoA, Alkaline phosphatase (COG1785; EC 3.1.3.1): OXH18_RS03425 (WP_268611020.1, 718 aa)
  a phosphate monoester + H2O = an alcohol + phosphate
- FolB, Dihydroneopterin aldolase (COG1539; EC 4.1.2.25): OXH18_RS06355 (WP_268611612.1, 124 aa)
  7,8-dihydroneopterin = 6-hydroxymethyl-7,8-dihydropterin + glycolaldehyde
- FolK, 7,8-dihydro-6-hydroxymethylpterin-pyrophosphokinase (COG0801; EC 2.7.6.3): OXH18_RS19735 (WP_268609177.1, 176 aa)
  6-hydroxymethyl-7,8-dihydropterin + ATP = (7,8-dihydropterin-6-yl)methyl diphosphate + AMP + H(+)
- FolP, Dihydropteroate synthase (COG0294; EC 2.5.1.15): OXH18_RS14365 (WP_268607781.1, 295 aa), OXH18_RS17525 (WP_268608428.1, 132 aa)
  (7,8-dihydropterin-6-yl)methyl diphosphate + 4-aminobenzoate = 7,8-dihydropteroate + diphosphate
- FolC, Folylpolyglutamate synthase/Dihydrofolate synthase (COG0285; EC 6.3.2.12;EC 6.3.2.17): OXH18_RS17380 (WP_268608392.1, 482 aa)
  7,8-dihydropteroate + L-glutamate + ATP = 7,8-dihydrofolate + ADP + phosphate + H(+); (6S)-5,6,7,8-tetrahydrofolyl-(gamma-L-Glu)(n) + L-glutamate + ATP = (6S)-5,6,7,8-tetrahydrofolyl-(gamma-L-Glu)(n+1) + ADP + phosphate + H(+)
- FolA, Dihydrofolate reductase (COG0262; EC 1.5.1.3): OXH18_RS04520 (WP_268611223.1, 187 aa), OXH18_RS22280 (WP_268609680.1, 204 aa)
  (6S)-5,6,7,8-tetrahydrofolate + NADP(+) = 7,8-dihydrofolate + NADPH + H(+)
Not found in this genome: FolE2 (COG1469), NIF3 (COG0327)
